Regulon: LOC103338501 targets
Species: Prunus mume
Database: PlantRegMap
Method: promoter motif matches that lie in conserved elements or pass the FunTFBS conservation filter

Targets with a functional binding site (FunTFBS) (74):
LOC103318970, LOC103319336, LOC103319485, LOC103319950, LOC103320130, LOC103320139, LOC103320232, LOC103320444, LOC103320800, LOC103320846, LOC103320928, LOC103322005, LOC103322350, LOC103322493, LOC103323374, LOC103323400, LOC103324202, LOC103324262, LOC103324343, LOC103324940, LOC103325171, LOC103325703, LOC103326442, LOC103326704, LOC103327110,
LOC103327447, LOC103327750, LOC103328251, LOC103328424, LOC103328534, LOC103328881, LOC103328914, LOC103329088, LOC103329585, LOC103329614, LOC103330099, LOC103330164, LOC103330751, LOC103331066, LOC103331136, LOC103331901, LOC103332806, LOC103334165, LOC103334365, LOC103334414, LOC103335049, LOC103335459, LOC103336214, LOC103336518, LOC103336921,
LOC103337145, LOC103337937, LOC103338312, LOC103338383, LOC103338646, LOC103338649, LOC103338933, LOC103339016, LOC103339265, LOC103339336, LOC103339804, LOC103340151, LOC103340163, LOC103341472, LOC103342254, LOC103342325, LOC103343018, LOC103343167, LOC103343501, LOC103344018, LOC103344568, LOC107880704, LOC107881260, LOC107881622

Targets with a motif in a conserved element (393):
LOC103325602, LOC103336438, LOC103323193, LOC103339992, LOC103331979, LOC103338805, LOC103331529, LOC103340572, LOC103330157, LOC103336299, LOC103330090, LOC103340114, LOC103332771, LOC103343016, LOC103321980, LOC103320929, LOC103326956, LOC103337195, LOC103327627, LOC103340247, LOC103342075, LOC103332872, LOC103323742, LOC103337656, LOC103320514,
LOC103339333, LOC103334470, LOC103339268, LOC103332153, LOC103332995, LOC103337530, LOC103340540, LOC103319180, LOC103336782, LOC103321568, LOC103322892, LOC103342473, LOC103332455, LOC103333319, LOC103327327, LOC103342227, LOC103329345, LOC103340015, TRNAD-GUC, LOC103341356, LOC103319433, LOC103340272, LOC103337459, LOC103330377, LOC103333677,
LOC103332768, LOC103336674, LOC103325465, LOC103340810, LOC103319496, LOC103342372, LOC103319798, LOC103327415, LOC107880469, LOC103329246, LOC103336916, LOC103337620, LOC103327268, LOC107881378, LOC103325436, LOC103331505, LOC103319728, LOC103330016, LOC103330311, LOC103337466, LOC103331851, LOC103327540, LOC103325506, LOC103323132, LOC103336226,
LOC103340005, LOC103337205, ndhF, LOC103322001, LOC103327549, LOC103327440, LOC103326523, LOC103332306, LOC103319719, LOC103326189, LOC103340160, LOC103332734, LOC103332302, LOC103320960, LOC103335251, LOC103340054, LOC103325516, LOC103333539, LOC103335862, LOC103320685, LOC103331659, LOC103330123, LOC103324998, LOC103330111, LOC103326356,
LOC103342808, LOC103320295, TRNAL-AAG, LOC103323169, LOC103341440, LOC103342340, LOC103329517, LOC103321817, LOC103323198, LOC103342332, LOC103336814, LOC103323831, LOC103324492, LOC107881182, LOC103321562, LOC103320522, LOC103327729, LOC103319876, LOC103332110, LOC103339936, LOC103337948, LOC103334357, LOC103336839, LOC103319159, LOC103336240,
LOC103341339, LOC103340961, LOC103341765, LOC103332080, LOC103324910, LOC103327843, LOC103334387, LOC103328648, LOC103332665, LOC103332148, LOC103321265, LOC103344513, LOC103338569, LOC103323938, LOC103335076, LOC103326079, LOC103330338, LOC103320974, LOC107880454, LOC103327912, LOC103325903, LOC103337611, LOC103330255, LOC103319875, LOC103321927,
LOC103324729, LOC103323363, LOC103332338, LOC103334359, LOC103342202, LOC103320448, LOC103332745, LOC103343538, LOC103341378, LOC103319634, LOC103323192, LOC103334693, LOC103330434, LOC103330351, LOC103331295, LOC103329662, LOC103338697, LOC103330834, LOC103325934, LOC103334029, LOC103337654, LOC103330337, LOC103336320, LOC103335894, ndhG,
LOC103338122, LOC103334494, rps8, LOC103328889, LOC103327300, LOC103329724, LOC103329577, LOC103337326, LOC103335922, LOC103336679, LOC103332639, LOC107880944, LOC103343683, LOC103328706, LOC103344065, LOC103330449, LOC103324660, LOC103340820, LOC103320176, LOC103323271, LOC103335655, LOC103342953, LOC107880270, LOC103337612, LOC103344675,
LOC103329950, LOC103340387, LOC103321526, LOC103331484, LOC103318704, LOC103341342, LOC103332275, LOC103330212, LOC103333323, LOC103342228, LOC103322915, LOC103326933, LOC103337761, LOC103326943, LOC103320064, LOC103328871, LOC103331187, LOC103319094, LOC103324678, LOC103321516, LOC103332488, LOC103337199, LOC103321770, LOC103321425, LOC103344501,
LOC103337281, LOC103322684, LOC103319242, LOC103342373, LOC103333851, LOC103340582, LOC103332538, LOC103320283, LOC103329778, LOC103319208, LOC103338756, LOC107880512, LOC103342179, LOC103343497, LOC103334056, LOC103333516, LOC103321974, LOC103334031, LOC103335249, LOC103340042, LOC103337870, LOC103330420, LOC103324909, LOC103332316, LOC103326844,
LOC103325238, LOC103338421, LOC103332560, LOC103319473, LOC103343843, LOC103328176, LOC103330672, LOC103341169, LOC103320792, LOC103321685, LOC103324396, LOC103333493, LOC103336885, LOC103332968, LOC103329804, LOC103319626, LOC103340483, LOC103343062, LOC103318836, LOC103340872, LOC103334353, LOC103330877, LOC103319856, LOC103325133, LOC103319018,
LOC103320973, LOC103337373, LOC103341684, LOC103332988, LOC103334364, LOC103338566, LOC103326192, LOC103319556, LOC103331651, LOC103320679, LOC103323215, LOC103318717, LOC103340614, LOC103325183, LOC103332157, LOC103318730, LOC103338774, LOC103320854, LOC103319265, LOC103339267, LOC103343905, LOC107880522, LOC103325115, LOC103327647, LOC103330998,
LOC103339904, LOC103320668, LOC103331116, LOC103323614, LOC103322263, LOC103338292, LOC103338634, LOC103333122, LOC107880103, LOC103339829, LOC103336851, LOC103339940, LOC103335537, LOC103322825, LOC103338280, LOC103323909, LOC103321058, LOC103338514, LOC103332104, LOC103334297, LOC103336542, LOC103321696, LOC103319745, LOC103339409, LOC103341371,
LOC103335707, LOC107881873, LOC103321500, LOC103334194, LOC103327713, LOC103338311, LOC103332161, LOC103321958, LOC103329528, LOC103342180, LOC103332081, LOC103333139, LOC107880991, LOC103334951, LOC103319550, LOC103340277, LOC103329692, LOC103323559, LOC103338450, LOC103333158, LOC103330466, LOC103324061, LOC103322105, LOC103318691, LOC103344536,
LOC103321496, LOC103326876, LOC103339819, LOC103324060, LOC103322949, LOC103339337, LOC103338626, LOC103339115, LOC103332779, LOC103335246, LOC103323902, LOC103342478, LOC103338092, LOC103335531, LOC103334604, LOC103320388, LOC103320325, LOC103324986, LOC107881168, LOC103331156, LOC103325286, LOC103321590, LOC103320554, LOC103333540, LOC103323579,
LOC103342806, LOC103339734, LOC103324012, LOC103327468, LOC103338492, LOC103319204, LOC103323629, LOC103341205, LOC103333329, LOC103329390, LOC103324425, LOC103326309, LOC103323199, LOC103339476, LOC103343452, LOC103342365, LOC103339756, LOC103342689
